MapMan bin: Multi-process regulation > Programmed Cell Death (PCD) system > PCD regulatory protein (CAD1)
Species: Secale cereale
Database: MapMan bin assignment (PLAZA 5.0)
Identifier: 27.2.11
Parent bin: Multi-process regulation > Programmed Cell Death (PCD) system

Genes assigned to this bin (2):
- GWHGASIY015779
- GWHGASIY019344
